Path2Models BMID000000140991: Carbon fixation in photosynthetic organisms
Organism: Schistosoma mansoni
18 reactions and 36 genes.
The model assigns no subsystems; reactions are grouped by the KEGG pathway of their KEGG reaction, so a group may be only a fragment of its pathway. Arrows are two-way because the pipeline did not curate directions.

reaction | equation | compartment | EC | gene rule | PMID
MNXR2184_i: D-fructose-1,6-bisphosphate D-glyceraldehyde-3-phosphate-lyase (glycerone-phosphate-forming) | D-fructofuranose 1,6-bisphosphate(4-) <=> D-glyceraldehyde 3-phosphate + glycerone phosphate | intracellular | 4.1.2.13 | Smp_042160_1 or Smp_042160_2 or MetaCyc_SMP_042160_2_MONOMER or MetaCyc_SMP_042160_1_MONOMER | -
MNXR2549_i: D-glyceraldehyde-3-phosphate:NAD+ oxidoreductase (phosphorylating) | H(+) + NADH(2-) + 3-phosphonato-D-glyceroyl phosphate(4-) <=> D-glyceraldehyde 3-phosphate + NAD(+) + phosphate | intracellular | 1.2.1.12, 1.2.1.13, 1.2.1.59 | Smp_056970_1 or MetaCyc_SMP_056970_2_MONOMER | -
MNXR5115_i: D-glyceraldehyde-3-phosphate aldose-ketose-isomerase | glycerone phosphate <=> D-glyceraldehyde 3-phosphate | intracellular | 5.3.1.1 | Smp_003990 or MetaCyc_SMP_003990_MONOMER or MetaCyc_SMP_178120_MONOMER | -
MNXR56324_i: Sedoheptulose-7-phosphate:D-glyceraldehyde-3-phosphate glycolaldehyde transferase | sedoheptulose 7-phosphate(2-) + D-glyceraldehyde 3-phosphate <=> D-xylulose 5-phosphate(2-) + D-ribose 5-phosphate | intracellular | 2.2.1.1 | Smp_059790_2 or MetaCyc_SMP_059790_1_MONOMER or MetaCyc_SMP_059790_2_MONOMER | -
MNXR55894_i: D-ribose-5-phosphate aldose-ketose-isomerase | D-ribulose 5-phosphate(2-) <=> D-ribose 5-phosphate | intracellular | 5.3.1.20, 5.3.1.6 | Smp_148770 or MetaCyc_SMP_148770_MONOMER | -
MNXR4653_i: D-Ribulose-5-phosphate 3-epimerase | D-xylulose 5-phosphate(2-) <=> D-ribulose 5-phosphate(2-) | intracellular | 5.1.3.1 | Smp_104580 or MetaCyc_SMP_104580_2_MONOMER | -
MNXR35646_i: D-Fructose 6-phosphate:D-glyceraldehyde-3-phosphate glycolaldehyde transferase | D-xylulose 5-phosphate(2-) + D-erythrose 4-phosphate(2-) <=> D-glyceraldehyde 3-phosphate + beta-D-fructofuranose 6-phosphate(2-) | intracellular | 2.2.1.1 | Smp_059790_2 or MetaCyc_SMP_059790_1_MONOMER or MetaCyc_SMP_059790_2_MONOMER | -
MNXR2550_i: D-glyceraldehyde-3-phosphate:NADP+ oxidoreductase (phosphorylating) | H(+) + 3-phosphonato-D-glyceroyl phosphate(4-) + NADPH <=> NADP(+) + D-glyceraldehyde 3-phosphate + phosphate | intracellular | 1.2.1.13, 1.2.1.59 | Smp_056970_1 | -
MNXR3471_i: (S)-Malate:NADP+ oxidoreductase(oxaloacetate-decarboxylating) | CO(2) + pyruvate + NADPH <=> NADP(+) + (S)-malate | intracellular | 1.1.1.38, 1.1.1.39, 1.1.1.40, 4.1.1.3 | Smp_128360 | -
MNXR3464_i: (S)-malate:NAD+ oxidoreductase | H(+) + NADH(2-) + oxaloacetate <=> NAD(+) + (S)-malate | intracellular | 1.1.1.299, 1.1.1.37, 1.1.1.38 | Smp_035270_1 or Smp_035270_2 or Smp_047370 or MetaCyc_SMP_038950_MONOMER | -
MNXR3470_i: (S)-malate:NAD+ oxidoreductase (decarboxylating) | NAD(+) + (S)-malate <=> NADH(2-) + CO(2) + pyruvate | intracellular | 1.1.1.38, 1.1.1.39, 1.1.1.40, 4.1.1.3 | Smp_128360 | -
MNXR4383_i: ATP:oxaloacetate carboxy-lyase (transphosphorylating;phosphoenolpyruvate-forming) | CO(2) + ADP + phosphoenolpyruvate <=> ATP + oxaloacetate | intracellular | 4.1.1.49 | Smp_005880 | -
MNXR32641_i: L-Aspartate:2-oxoglutarate aminotransferase | oxaloacetate + L-glutamate <=> 2-oxoglutarate + L-aspartate(1-) | intracellular | 2.6.1.1 | Smp_049150 or Smp_064380 or Smp_007760 or MetaCyc_SMP_049150_MONOMER or MetaCyc_SMP_064380_MONOMER | -
MNXR32635_i: L-Alanine:2-oxoglutarate aminotransferase | pyruvate + L-glutamate <=> 2-oxoglutarate + L-alanine zwitterion | intracellular | 2.6.1.2 | Smp_007760 or Smp_049150 or Smp_064380 or MetaCyc_SMP_007760_MONOMER or MetaCyc_SMP_130540_MONOMER | -
MNXR4381_i: phosphate:oxaloacetate carboxy-lyase (adding phosphate;phosphoenolpyruvate-forming) | H(+) + oxaloacetate + phosphate <=> CO(2) + H2O + phosphoenolpyruvate | intracellular | 4.1.1.31 | Smp_005880 | -
MNXR39683_i: D-Fructose-1,6-bisphosphate 1-phosphohydrolase | H2O + D-fructofuranose 1,6-bisphosphate(4-) <=> beta-D-fructofuranose 6-phosphate(2-) + phosphate | intracellular | 3.1.3.11 | Smp_097370 or Smp_043670_1 or Smp_043670_2 or MetaCyc_SMP_097370_MONOMER | -
MNXR2186_i: Sedoheptulose 1,7-bisphosphate D-glyceraldehyde-3-phosphate-lyase | D-erythrose 4-phosphate(2-) + glycerone phosphate <=> sedoheptulose 1,7-bisphosphate(4-) | intracellular | 4.1.2.-, 4.1.2.13 | Smp_042160_1 or Smp_042160_2 | -
MNXR4189_i: ATP:3-phospho-D-glycerate 1-phosphotransferase | 3-phosphonato-D-glyceroyl phosphate(4-) + ADP <=> 3-phospho-D-glycerate + ATP | intracellular | 2.7.2.3 | Smp_018890 or MetaCyc_SMP_018890_MONOMER or MetaCyc_SMP_187370_MONOMER | -